Organism: Danio rerio

Ligands in cell-cell communication lists:
- adm2b: listed by ConnectomeDB2025; inferred from the human pair; PMID 30139742
- admb: listed by ConnectomeDB2025; inferred from the human pair; PMID 30139742
- calca: listed by ConnectomeDB2025; inferred from the human pair; PMID 11023820, 12234182, 12565884, 14722252, 15692146, 16531504, 18599553, 26125036, 30139742, 9620797

Receptor: ramp1